Tricarboxylic acid cycle in Desulfosarcina ovata subsp. ovata

Class: Carbohydrate metabolism. Proteins placed by automatic annotation (unreviewed entries).

Sub-pathway: isocitrate from oxaloacetate
Step 1 of 2: citrate synthase (unknown stereospecificity) (EC 2.3.3.16); citrate (Si)-synthase (EC 2.3.3.1). Genes: DSCOOX_34310 (A0A5K8ACI6), gltA (DSCOOX_53190, A0A5K8AI28)
  oxaloacetate + acetyl-CoA + H2O = citrate + CoA + H(+) [RHEA:16845]
Step 2 of 2: aconitate hydratase (EC 4.2.1.3). Genes: acoA_1 (DSCOOX_02670, A0A5K8A3R1)
  citrate = D-threo-isocitrate [RHEA:10336]

Sub-pathway: succinate from succinyl-CoA (ligase route)
Step 1 of 1: succinate--CoA ligase (ADP-forming) (EC 6.2.1.5); succinate--CoA ligase (GDP-forming) (EC 6.2.1.4). Genes: sucC (DSCOOX_32330, A0A5K8ABG9), sucD (DSCOOX_32340, A0A5K8ADI4)
  succinate + ATP + CoA = succinyl-CoA + ADP + phosphate [RHEA:17661]
  GTP + succinate + CoA = succinyl-CoA + GDP + phosphate [RHEA:22120]
